Glucan Metabolism in Streptomyces scabrisporus DSM 41855
Subsystem of EMBL GEMs Streptomyces scabrisporus DSM 41855, a genome-scale metabolic model of Streptomyces scabrisporus DSM 41855. It holds 5 reactions and 4 genes.
The model file names no subsystems; reactions are grouped by the subsystem or pathway that their identifiers have in BiGG, VMH, KEGG or MetaCyc, so a group may be only a fragment of its pathway.

reaction | equation | compartment | EC | gene rule | PMID
GLS: Glucan hydrolysis by beta-1,4- and beta-1,3 glucosidase | 3 H2O + Beta-1,3/1,4-glucan (Barley, n=4, Glc beta1->3,4 Glc) -> 4 D-Glucose | cytosol | - | WP_020551512.1 or WP_020552712.1 or WP_020554493.1 | -
GLS2: Glucan hydrolysis by beta-1,4- and beta-1,3 glucosidase | 5 H2O + Beta-1,3/1,4-glucan (Barley, n=6, Glc beta1->3,4 Glc) -> 6 D-Glucose | cytosol | - | WP_020551512.1 or WP_020552712.1 or WP_020554493.1 | -
GLS2e: Glucan hydrolysis by beta-1,4- and beta-1,3 glucosidase | 249 H2O + Beta-1,3/1,4-glucan (Barley, n=1500, Glc beta1->3,4 Glc) -> 250 Beta-1,3/1,4-glucan (Barley, n=6, Glc beta1->3,4 Glc) | extracellular space | - | WP_020549991.1 | -
GLS3e: Glucan hydrolysis by beta-1,4- and beta-1,3 glucosidase | 309 H2O + Beta-1,3/1,4-glucan (Barley, n=1500, Glc beta1->3,4 Glc) -> 180 Beta-1,3/1,4-glucan (Barley, n=4, Glc beta1->3,4 Glc) + 130 Beta-1,3/1,4-glucan (Barley, n=6, Glc beta1->3,4 Glc) | extracellular space | - | WP_020549991.1 | -
GLSe: Glucan hydrolysis by beta-1,4- and beta-1,3 glucosidase | 374 H2O + Beta-1,3/1,4-glucan (Barley, n=1500, Glc beta1->3,4 Glc) -> 375 Beta-1,3/1,4-glucan (Barley, n=4, Glc beta1->3,4 Glc) | extracellular space | - | WP_020549991.1 | -

Genes: WP_020551512.1, WP_020552712.1, WP_020554493.1, WP_020549991.1